Regulation of CDH1 Expression and Function

Organism: Danio rerio
Source: Reactome R-DRE-9764265

Inferred computationally, by protein orthology, from the curated human pathway; names of forms and residue numbers follow that pathway's proteins.

Evidence (PubMed): 38045551, 10662767, 20053763, 22850631, 25276428, 28507022, 31547193, 16751808

Parent pathway: Regulation of Expression and Function of Type I Classical Cadherins
Child pathways:
- Regulation of CDH1 Function
- Regulation of CDH1 Gene Transcription
- Regulation of CDH1 posttranslational processing and trafficking to plasma membrane

Members (sub-pathways included) (101): A0A0N4SUD2, A0A0R4IE41, A8E7N8, E7F5B9, E7FE07, F1QIJ6, F1QKS4, F1QQ43, LOC100002706, R4GE15, adrm1, arhgap32a, banp, cdh1, csnk2a2b, csnk2b, ctbp1, ctbp2a, ctnna1, ctnnb1, dad1, ddost, dnm2b, eed, ezh2, h2af1al, h2ax, h2ax1, h2az2a, h2az2b, hist1h2a10, hist1h2a3, hist1h2a4, hist1h2a6, hist2h2l, hist2h3ca1, jupa, kmt5aa, mdm2, mogs, ost4, ostc, pcsk7, pomt1, pomt2, psma1, psma2a, psma2b, psma3, psma4, psma5, psma6a, psmb1, psmb13a, psmb2, psmb3, psmb5, psmb6, psmc1a, psmc2, psmc3, psmc4, psmc5, psmc6, psmd1, psmd11b, psmd12, psmd13, psmd14, psmd3, psmd6, psmd7, psmd8, rbbp4, rbbp7, rpn1, rpn2, rps27a, sec11a, si:ch1073-153i20.5, si:ch1073-159d7.11, si:ch1073-159d7.2, si:ch211-113a14.25, si:dkey-23a13.22, si:dkey-261m9.19, si:dkey-261m9.6, smarca4a, spcs1, spcs2, spcs3, stt3a, suz12b, tmem258, twist1b, uba52, ubc, vcla, zeb1b, zgc:173585, zgc:173587, zgc:194989